Fatty acid beta-oxidation in Nonomuraea muscovyensis

Class: Lipid metabolism. Proteins placed by automatic annotation (unreviewed entries).

Member: 3-hydroxyacyl-CoA dehydrogenase (EC 1.1.1.35). Genes: FHU36_005806 (A0A7X0C7W8)
  a (3S)-3-hydroxyacyl-CoA + NAD(+) = a 3-oxoacyl-CoA + NADH + H(+) [RHEA:22432]
